Gut microbiome atlas model msp_0807: Primary bile acid biosynthesis
Organism: unclassified Clostridiales 4 (metagenomic species pangenome msp_0807)
4 reactions.
The model file names no subsystems; reactions are grouped by the subsystem or pathway that their identifiers have in BiGG, VMH, KEGG or MetaCyc, so a group may be only a fragment of its pathway.

reaction | equation | compartment | EC | gene rule | PMID
rxn02015: Taurocholate amidohydrolase | H2O + Taurocholate <-> Taurine + Cholate | cytosol | 3.5.1.24 | - | -
rxn02796: chenodeoxycholoyltaurine amidohydrolase | H2O + Taurochenodeoxycholate <-> Taurine + Chenodiol | cytosol | 3.5.1.24, 3.5.1.74 | - | -
rxn02795: Glycochenodeoxycholate amidohydrolase | H2O + Glycochenodeoxycholate <-> Glycine + Chenodiol | cytosol | 3.5.1.24 | - | -
rxn04068: Glycocholate amidohydrolase | H2O + Glycocholate <-> Glycine + Cholate | cytosol | 3.5.1.24 | - | -